Corynebacterium-Pseudopelargi (paromita98/RECONSTRUCTION-OF-GENOME-SCALE-METABOLIC-MODEL): 4-aminophenol degradation
Organism: Corynebacterium pseudopelargi
3 reactions and 5 genes.

reaction | equation | compartment | EC | gene rule | PMID
rxn02141_c0: 3-oxoadipate:NAD+ oxidoreductase | H+ + NADH + Maleylacetate => NAD + 3-Oxoadipate | cytosol | 1.3.1.32 | NZ_CP033898_1_149872_148388 or NZ_CP033898_1_1668525_1667101 or NZ_CP033898_1_1733882_1732407 or NZ_CP033898_1_1740717_1742171 or NZ_CP033898_1_743720_742254 | -
rxn02142_c0: 3-oxoadipate:NADP+ oxidoreductase | H+ + NADPH + Maleylacetate => NADP + 3-Oxoadipate | cytosol | 1.3.1.32 | NZ_CP033898_1_149872_148388 or NZ_CP033898_1_1668525_1667101 or NZ_CP033898_1_1733882_1732407 or NZ_CP033898_1_1740717_1742171 or NZ_CP033898_1_743720_742254 | -
rxn16086_c0: maleylacetate reductase | H+ + NADH + 5-Methylmaleylacetate => NAD + 2-Methyl-3-oxoadipate | cytosol | 1.3.1.32 | NZ_CP033898_1_149872_148388 or NZ_CP033898_1_1668525_1667101 or NZ_CP033898_1_1733882_1732407 or NZ_CP033898_1_1740717_1742171 or NZ_CP033898_1_743720_742254 | -

Genes: NZ_CP033898_1_149872_148388, NZ_CP033898_1_1668525_1667101, NZ_CP033898_1_1733882_1732407, NZ_CP033898_1_1740717_1742171, NZ_CP033898_1_743720_742254